Organism: Photorhabdus namnaonensis. Proteins placed by automatic annotation (unreviewed entries).

Sub-pathway: spermidine from putrescine
Step 1 of 1: spermidine synthase (EC 2.5.1.16). Genes: speE (Phpb_01962, A0A1B8YIU5)
  S-adenosyl 3-(methylsulfanyl)propylamine + putrescine = S-methyl-5'-thioadenosine + spermidine + H(+) [RHEA:12721]

Pathway: spermidine biosynthesis (amine and polyamine biosynthesis) in Photorhabdus namnaonensis.
